# Coenzyme metabolism > chlorophyll metabolism > chlorophyll catabolism > PAO-phyllobilin pathway > pheophorbide a oxygenase (PAO)

Organism: Chenopodium quinoa
Source: MapMan bin assignment (MapMan store resource 546)

Genes assigned to this bin (2):
- aur62029149-ra
- aur62014978-ra

Identifier: 7.13.2.5.3
Parent bin: Coenzyme metabolism > chlorophyll metabolism > chlorophyll catabolism > PAO-phyllobilin pathway
